EMBL GEMs Amycolatopsis australiensis DSM 44671: Lysine metabolism
Organism: Amycolatopsis australiensis DSM 44671
6 reactions and 7 genes.
The model file names no subsystems; reactions are grouped by the subsystem or pathway that their identifiers have in BiGG, VMH, KEGG or MetaCyc, so a group may be only a fragment of its pathway.

1. Lysine oxygenase (LYSMO), EC 1.13.12.2
   L-Lysine + O2 -> CO2 + H+ + H2O + 5-Aminopentanamide  (cytosol)
   Genes: WP_072477162.1

2. APENTAMAH, EC 3.5.1.30
   H2O + 5-Aminopentanamide -> 5-Aminopentanoate + Ammonia  (cytosol)
   Genes: WP_072477163.1

3. 5-aminopentanoate:2-oxoglutarate aminotransferase (APTNAT), EC 2.6.1.48
   2-Oxoglutarate + 5-Aminopentanoate <-> L-Glutamate + 5-Oxopentanoate  (cytosol)
   Genes: WP_072476573.1

4. Glutarate-semialdehyde:NAD+ oxidoreductase (OXPTNDH), EC 1.2.1.20
   H2O + Nicotinamide adenine dinucleotide + 5-Oxopentanoate -> 2 H+ + Nicotinamide adenine dinucleotide - reduced + Glutarate  (cytosol)
   Genes: WP_072475002.1 or WP_072476574.1 or WP_072479989.1

5. Glutaryl-CoA synthetase (GLCOAS), EC 6.2.1.6
   ATP + Coenzyme A + Glutarate -> ADP + Phosphate + Glutaryl-CoA  (cytosol)

6. Glutaryl-CoA dehydrogenase (citosol) (GLUTCOADHc), EC 1.3.99.7
   Flavin adenine dinucleotide oxidized + H+ + Glutaryl-CoA -> Crotonoyl-CoA + CO2 + Flavin adenine dinucleotide reduced  (cytosol)
   Genes: WP_072480717.1

Genes: WP_072477163.1, WP_072476573.1, WP_072480717.1, WP_072477162.1, WP_072475002.1, WP_072476574.1, WP_072479989.1